Selenocysteinyl-tRNA(Sec) biosynthesis in Streptococcus parasanguinis ATCC 15912

Class: Aminoacyl-tRNA biosynthesis. Proteins placed by automatic annotation (unreviewed entries).

Sub-pathway: L-seryl-tRNA(Sec) from L-serine and tRNA(Sec)
Step 1 of 1: serine--tRNA ligase (EC 6.1.1.11). Genes: serS (HMPREF0833_11955, F8DK32)
  tRNA(Sec) + L-serine + ATP = L-seryl-tRNA(Sec) + AMP + diphosphate + H(+) [RHEA:42580]
  tRNA(Ser) + L-serine + ATP = L-seryl-tRNA(Ser) + AMP + diphosphate + H(+) [RHEA:12292]
